# Streptomycin biosynthesis - Ktedonosporobacter rubrisoli
KEGG pathway kbs00521
Organism: Ktedonosporobacter rubrisoli (Prokaryotes > Bacteria > Chloroflexota > Ktedonosporobacter)
The steps and any description are KEGG's general ones. This genome's genes are matched to them by orthology.
Class: Metabolism > Biosynthesis of other secondary metabolites

Reactions
- dTDP-4-dehydro-beta-L-rhamnose => dTDP-L-rhamnose. dTDP-L-rhamnose + NADP+ <=> dTDP-4-dehydro-beta-L-rhamnose + NADPH + H+ (R02777, EC 1.1.1.133). Catalysed by dTDP-4-dehydrorhamnose reductase: EPA93_13890.
- D-Glucose 6-phosphate <=> 1D-myo-Inositol 3-phosphate (R07324, EC 5.5.1.4). Catalysed by myo-inositol-1-phosphate synthase: EPA93_37970.
- 1D-myo-Inositol 3-phosphate => myo-Inositol. 1D-myo-Inositol 3-phosphate + H2O <=> myo-Inositol + Orthophosphate (R01187, EC 3.1.3.25). Catalysed by myo-inositol-1(or 4)-monophosphatase: EPA93_20170, EPA93_13865.
- D-Glucose => D-Glucose 6-phosphate. ATP + D-Glucose <=> ADP + D-Glucose 6-phosphate (R00299, EC 2.7.1.2). Catalysed by glucokinase: glk (EPA93_17605); glucokinase: EPA93_32730, EPA93_41215, EPA93_41550, EPA93_31430, EPA93_46205.
